MapMan bin: Protein biosynthesis > organelle machinery > plastidial ribosome > small ribosomal subunit proteome > component psRPS17
Species: Amborella trichopoda
Database: MapMan bin assignment (PLAZA 5.0)
Identifier: 17.7.2.2.17
Parent bin: Protein biosynthesis > organelle machinery > plastidial ribosome > small ribosomal subunit proteome

Genes assigned to this bin (1):
- ATR0693G299
